L-cysteine biosynthesis in Megasphaera vaginalis (ex Srinivasan et al. 2021)

Class: Amino-acid biosynthesis. Proteins placed by automatic annotation (unreviewed entries).

Sub-pathway: L-cysteine from L-serine
Step 1 of 2: serine O-acetyltransferase (EC 2.3.1.30). Genes: cysE (HMPREF1250_1786, U7UH10)
  L-serine + acetyl-CoA = O-acetyl-L-serine + CoA [RHEA:24560]
Step 2 of 2: cysteine synthase (EC 2.5.1.47). Genes: cysK (HMPREF1250_1787, U7UGZ9)
  O-acetyl-L-serine + hydrogen sulfide = L-cysteine + acetate [RHEA:14829]
